Organism: Roseimaritima ulvae. Proteins placed by automatic annotation (unreviewed entries).

Other members. Genes: UC8_53460 (A0A5B9QZA1), sqhC (UC8_42670, A0A5B9R742)

Pathway: hopanoid biosynthesis (secondary metabolite biosynthesis) in Roseimaritima ulvae.
